# Protein biosynthesis > ribosome biogenesis > rRNA biosynthesis > ITS1 rRNA removal

Organism: Cucumis sativus
Source: MapMan bin assignment (MapMan store resource 536)

Protein biosynthesis > ribosome biogenesis > rRNA biosynthesis > ITS1 rRNA removal > assembly factor (BRIX1) (2):
csav3_5g020630 csav3_1g039130

Protein biosynthesis > ribosome biogenesis > rRNA biosynthesis > ITS1 rRNA removal > pre-rRNA cleavage factor (SLX9/SAHY) (1):
- csav3_4g029930

Protein biosynthesis > ribosome biogenesis > rRNA biosynthesis > ITS1 rRNA removal > pre-rRNA processing endonuclease (NOB1) (1):
- csav3_5g002950

Identifier: 17.1.1.8
Parent bin: Protein biosynthesis > ribosome biogenesis > rRNA biosynthesis
Child terms with annotated genes: Protein biosynthesis > ribosome biogenesis > rRNA biosynthesis > ITS1 rRNA removal > assembly factor (BRIX1) (2); Protein biosynthesis > ribosome biogenesis > rRNA biosynthesis > ITS1 rRNA removal > pre-rRNA cleavage factor (SLX9/SAHY) (1); Protein biosynthesis > ribosome biogenesis > rRNA biosynthesis > ITS1 rRNA removal > pre-rRNA processing endonuclease (NOB1) (1)
